Sesquiterpenoid and triterpenoid biosynthesis - Amycolatopsis mediterranei S699
KEGG pathway amn00909
Organism: Amycolatopsis mediterranei S699 (Prokaryotes > Bacteria > Actinomycetota > Amycolatopsis)
The steps and any description are KEGG's general ones. This genome's genes are matched to them by orthology.
Class: Metabolism > Metabolism of terpenoids and polyketides

Sesquiterpenoids (C15 terpenoids) are a group of terpenoids consisting of three isoprene units. They are derive from farnesyl diphosphate (FPP) and can be cyclized to produce various skeletal structures. Sesquiterpenoid biosynthesis begins with the loss of diphosphate from FPP under the action of sesquiterpene synthesis enzymes, generating an allylic cation that is highly susceptible to intramolecular attacks. Cyclization of the farnesyl cation may take place onto either of the remaining double bonds with the result that 6-, 10-, or 11-membered rings may be formed. Many sesquiterpenoids have been isolated from plants, fungi, marine organisms, and Streptomyces species. This map shows a few examples of acyclic and cyclic sesquiterpenoids.

Reactions:
trans,trans-Farnesyl diphosphate => (1E,4S,5E,7R)-Germacra-1(10),5-dien-11-ol. trans,trans-Farnesyl diphosphate + H2O <=> (1E,4S,5E,7R)-Germacra-1(10),5-dien-11-ol + Diphosphate (R07647, EC 4.2.3.22). Catalysed by germacradienol/geosmin synthase: RAM_06720.
(1E,4S,5E,7R)-Germacra-1(10),5-dien-11-ol => Geosmin. (1E,4S,5E,7R)-Germacra-1(10),5-dien-11-ol + H2O <=> Geosmin + Acetone (R09487, EC 4.1.99.16). Catalysed by germacradienol/geosmin synthase: RAM_06720.
trans,trans-Farnesyl diphosphate => (-)-Germacrene D. trans,trans-Farnesyl diphosphate <=> (-)-Germacrene D + Diphosphate (R07648, EC 4.2.3.75). Catalysed by germacradienol/geosmin synthase: RAM_06720.

Compounds on the reference map, across all species:
trans,trans-Farnesyl diphosphate; Squalene; (S)-2,3-Epoxysqualene; (2E,6E)-Farnesol; Pentalenene; Trichodiene; Aristolochene; (2Z,6E)-Farnesol; Presqualene diphosphate; 2-trans,6-trans-Farnesal; PR-toxin; Nivalenol; Tetrahymanol; Diplopterol; Diploptene; delta-Cadinene; Gossypol; alpha-Amyrin; beta-Amyrin; Lupeol; Taraxerol; Costunolide; Capsidiol; beta-Caryophyllene; alpha-Farnesene; beta-Farnesene; Germacrene B; Humulene; Longifolene; Nerolidol; beta-Selinene; Solavetivone; Vetispiradiene; Amorpha-4,11-diene; (+)-Germacrene A; (-)-Germacrene D; (1E,4S,5E,7R)-Germacra-1(10),5-dien-11-ol; (+)-epi-Isozizaene; Geosmin; (S)-beta-Bisabolene; gamma-Bisabolene; gamma-Humulene; (+)-Valencene; (5S)-Albaflavenol; Albaflavenone; (5R)-Albaflavenol; 8-epi-Cedrol; Germacra-1(10),4,11(13)-trien-12-ol; Germacrene A acid; 5-Epiaristolochene; Solavetivol; 24-Hydroxy-beta-amyrin; (+)-alpha-Santalene; (+)-alpha-Barbatene; (+)-delta-Selinene; (3R,6E)-Nerolidol; Germacrene C; (E)-gamma-Bisabolene; (E)-alpha-Bisabolene; (S)-beta-Macrocarpene; cis-Muurola-3,5-diene; Patchoulol; Isomultiflorenol; Cucurbitadienol; Protostadienol; Arabidiol; Dammarenediol-II; Thalianol; Germanicol; Dammara-20,24-diene; Camelliol C; Lupan-3beta,20-diol; (+)-beta-Chamigrene; Parkeol; Pentalen-13-al; (+)-beta-Caryophyllene; (+)-Caryolan-1-ol; 7-epi-alpha-Selinene; 5-epi-alpha-Selinene; Avermitilol; Achilleol B; alpha-seco-Amyrin; Marneral; beta-seco-Amyrin; Tirucalla-7,24-dien-3beta-ol; Baruol; (E)-2-epi-beta-Caryophyllene; (+)-epi-alpha-Bisabolol; (+)-Thujopsene

Related pathways:
Terpenoid backbone biosynthesis
